# Quorum sensing - Crocosphaera watsonii
KEGG pathway cwa02024
Organism: Crocosphaera watsonii (Prokaryotes > Bacteria > Cyanobacteriota > Crocosphaera)
Projected from a reference pathway through KEGG orthologs, so not all of it need apply to this organism.
Class: Cellular Processes > Cellular community - prokaryotes

Quorum sensing (QS) is a regulatory system that allows bacteria to share information about cell density and adjust gene expression accordingly. All QS bacteria produce and release chemical signal molecules called autoinducers (AIs) that increase in concentration as a function of cell density. The most commonly studied AIs belong to one of the following three categories: acylated homoserine lactones, also referred to as AI-1, used by Gram-negative bacteria; peptide signals, used by Gram-positive bacteria; and AI-2, used by both Gram-negative and Gram-positive bacteria. QS can be divided into at least 4 steps: production of AIs by the bacterial cell; release of AIs, either actively or passively, into the surrounding environment; recognition of AIs by specific receptors; and leading to changes in gene regulation once they exceed a threshold concentration. The processes controlled by QS include virulence, competence, conjugation, antibiotic production, motility, sporulation, and biofilm formation.

## Genes
CwatDRAFT_6458: conserved hypothetical protein [K03666]
CwatDRAFT_3694: Anthranilate synthase component I [K01657; EC 4.1.3.27]
CwatDRAFT_6505: Glutamine amidotransferase of anthranilate synthase [K01658; EC 4.1.3.27]
CwatDRAFT_1761: Phenazine biosynthesis PhzC/PhzF protein [K06998; EC 5.3.3.17]
CwatDRAFT_0649: Pyridoxal-dependent decarboxylase [K01580; EC 4.1.1.15]
CwatDRAFT_5134: Twin-arginine translocation pathway signal [K02055]
CwatDRAFT_4226: similar to ABC-type branched-chain amino acid transport systems periplasmic component [K01999]
CwatDRAFT_5437: AMP-dependent synthetase and ligase [K01897; EC 6.2.1.3]
CwatDRAFT_3858: Cyclic nucleotide-binding:Bacterial regulatory protein, Crp [K10914]
CwatDRAFT_4869: Cyclic nucleotide-binding [K10914]
CwatDRAFT_5268: Cyclic nucleotide-binding [K10914]
CwatDRAFT_1372: Riboflavin biosynthesis protein RibD:Riboflavin-specific deaminase, C-terminal [K11752; EC 3.5.4.26, 1.1.1.193]
CwatDRAFT_0738: extracellular solute-binding protein, family 5 [K02035]
CwatDRAFT_1752: extracellular solute-binding protein, family 5 [K02035]
CwatDRAFT_0737: Binding-protein-dependent transport systems inner membrane component [K02033]
CwatDRAFT_3667: Binding-protein-dependent transport systems inner membrane component [K02033]
CwatDRAFT_4158: Binding-protein-dependent transport systems inner membrane component [K02033]
CwatDRAFT_1111: Binding-protein-dependent transport systems inner membrane component [K02034]
CwatDRAFT_2285: Binding-protein-dependent transport systems inner membrane component [K02034]
CwatDRAFT_5043: Binding-protein-dependent transport systems inner membrane component [K02034]
CwatDRAFT_3362: ABC transporter [K02031, K02032]
CwatDRAFT_5899: ABC transporter [K02031, K02032]
CwatDRAFT_4796: 60 kDa inner membrane protein [K03217]
CwatDRAFT_3861: Peptidase S8 and S53, subtilisin, kexin, sedolisin [K14645; EC 3.4.21.-]
CwatDRAFT_2029: Preprotein translocase SecG subunit [K03075]
CwatDRAFT_2396: SecY protein [K03076]
CwatDRAFT_1905: SecA protein [K03070; EC 7.4.2.8]
CwatDRAFT_1403: Cell division transporter substrate-binding protein FtsY [K03110]
CwatDRAFT_1775: Signal recognition particle protein [K03106; EC 3.6.5.4]

## Compounds on the reference map, across all species
Oxygen; Orthophosphate; Sulfate; Succinate semialdehyde; 4-Aminobutanoate; L-Noradrenaline; L-Adrenaline; L-Fucose; N-Butyryl-L-homoserine lactone; N-(3-Oxooctanoyl)homoserine lactone; N-Heptanoylhomoserine lactone; N-(3-Hydroxy-7-cis-tetradecenoyl)homoserine lactone; 2-Heptyl-3-hydroxy-quinolone; AI-2; 3',5'-Cyclic diGMP; CAI-1; N-Acyl-L-homoserine lactone; cis-11-Methyl-2-dodecenoic acid; 2-Heptyl-4(1H)-quinolone; N-(4-Coumaroyl)-L-homoserine lactone; (4S)-4-Hydroxy-5-phosphooxypentane-2,3-dione; N-(3-Hydroxybutanoyl)-L-homoserine lactone; N-Hexanoyl-L-homoserine lactone; N-(3-Oxohexanoyl)-L-homoserine lactone; N-Octanoyl-L-homoserine lactone; N-3-Hydroxyoctanoyl-L-homoserine lactone; N-3-Oxo-dodecanoyl-L-homoserine lactone; cis-2-Dodecenoic acid; AIP-1; CSP; CSP; Blp; SHP2; SHP3; cCF10; iCF10; cAD1; iAD1; ComX pheromone; PhrA pentapeptide; PhrC pentapeptide; PhrE pentapeptide; PhrF pentapeptide; PhrG pentapeptide; PhrH pentapeptide; PhrK pentapeptide; NprX peptide; PapR peptide; AIP-2; AIP-3; AIP-4; AgrD peptide; AgrD1 peptide; GBAP; R-THMF

## Related pathways
Phenazine biosynthesis
